Plant polysaccharide degradation in Lactobacillus gasseri MV 22
Subsystem of AGORA2 Lactobacillus gasseri MV 22, a genome-scale metabolic model of Lactobacillus gasseri MV 22, version 2.01. It holds 8 reactions and 4 genes.
Reactions are grouped by the subsystem they have in other AGORA2 strains.

reaction | equation | compartment | EC | gene rule | PMID
KESTOASEe: Beta-2-1 fructan degradation, extracellular | 2 H2O + Kestose (2 fru, 1 glc inulin-type fructo-oligosaccharide) => 2 D-Fructose + D-glucose | extracellular | 3.2.1.65 | - | -
KESTOPTASEe: Beta-2-1 fructan degradation, extracellular | 4 H2O + Kestopentaose (4 fru, 1 glc inulin-type fructo-oligosaccharide) => 4 D-Fructose + D-glucose | extracellular | 3.2.1.65 | - | -
KESTOTTRASEe: Beta-2-1 fructan degradation, extracellular | 3 H2O + Kestotetraose (3 fru, 1 glc inulin-type fructo-oligosaccharide) => 3 D-Fructose + D-glucose | extracellular | 3.2.1.65 | - | -
STYSGH: a-galactosidase (stachyose) | H2O + Stachyose <=> D-Galactose + Raffinose | cytoplasm | 3.2.1.22 | Lactobacillus_gasseri_MV_22__.RAST.CDS.1541 | -
RAFGH: Raffinose galactohydrolase | H2O + Raffinose => D-Galactose + Sucrose | cytoplasm | 3.2.1.22 | Lactobacillus_gasseri_MV_22__.RAST.CDS.1541 | -
SUCR: sucrose hydrolyzing enzyme | H2O + Sucrose => D-Fructose + D-glucose | cytoplasm | 3.2.1.26 | Lactobacillus_gasseri_MV_22__.RAST.CDS.1586 | -
RAFH: raffinose hydrolyzing enzyme | H2O + Raffinose => D-Fructose + Melibiose | cytoplasm | 3.2.1.26 | Lactobacillus_gasseri_MV_22__.RAST.CDS.21 or Lactobacillus_gasseri_MV_22__.RAST.CDS.22 | -
GALS3: a-galactosidase (melibiose) | H2O + Melibiose => D-Galactose + D-glucose | cytoplasm | 3.2.1.22 | Lactobacillus_gasseri_MV_22__.RAST.CDS.1541 | -